Organism: Massilia cellulosiltytica. Proteins placed by automatic annotation (unreviewed entries).

Sub-pathway: CMP-3-deoxy-D-manno-octulosonate from 3-deoxy-D-manno-octulosonate and CTP
Step 1 of 1: 3-deoxy-manno-octulosonate cytidylyltransferase (EC 2.7.7.38). Genes: kdsB (GPY61_09225, A0A7X3FY00)
  3-deoxy-alpha-D-manno-oct-2-ulosonate + CTP = CMP-3-deoxy-beta-D-manno-octulosonate + diphosphate [RHEA:23448]

Pathway: CMP-3-deoxy-D-manno-octulosonate biosynthesis (nucleotide-sugar biosynthesis) in Massilia cellulosiltytica.
